Pentose phosphate pathway in Cyanobacterium stanieri PCC 7202

Class: Carbohydrate degradation. Proteins placed by automatic annotation (unreviewed entries).

Sub-pathway: D-ribose 5-phosphate from D-ribulose 5-phosphate (non-oxidative stage)
Step 1 of 1: ribose-5-phosphate isomerase (EC 5.3.1.6). Genes: rpiA (Cyast_1903, K9YP21)
  aldehydo-D-ribose 5-phosphate = D-ribulose 5-phosphate [RHEA:14657]

Sub-pathway: D-glyceraldehyde 3-phosphate and beta-D-fructose 6-phosphate from D-ribose 5-phosphate and D-xylulose 5-phosphate (non-oxidative stage)
Step 2 of 3: transaldolase (EC 2.2.1.2). Genes: tal (Cyast_0792, K9YIU6)
  D-sedoheptulose 7-phosphate + D-glyceraldehyde 3-phosphate = D-erythrose 4-phosphate + beta-D-fructose 6-phosphate [RHEA:17053]

Sub-pathway: D-ribulose 5-phosphate from D-glucose 6-phosphate (oxidative stage)
Step 1 of 3: glucose-6-phosphate dehydrogenase (NADP(+)) (EC 1.1.1.49); glucose-6-phosphate dehydrogenase [NAD(P)(+)] (EC 1.1.1.363). Genes: zwf (Cyast_1305, K9YLJ4)
  D-glucose 6-phosphate + NADP(+) = 6-phospho-D-glucono-1,5-lactone + NADPH + H(+) [RHEA:15841]
Step 2 of 3: 6-phosphogluconolactonase (EC 3.1.1.31). Genes: pgl (Cyast_2637, K9YQA9)
  6-phospho-D-glucono-1,5-lactone + H2O = 6-phospho-D-gluconate + H(+) [RHEA:12556]
Step 3 of 3: phosphogluconate dehydrogenase (NADP(+)-dependent, decarboxylating) (EC 1.1.1.44). Genes: Cyast_1843 (K9YNX7)
  6-phospho-D-gluconate + NADP(+) = D-ribulose 5-phosphate + CO2 + NADPH [RHEA:10116]
